Glycosaminoglycan degradation in Taeniopygia guttata
Subsystem of Path2Models BMID000000140511, a genome-scale metabolic model of Taeniopygia guttata. It holds 18 reactions and 18 genes.
The model assigns no subsystems; reactions are grouped by the KEGG pathway of their KEGG reaction, so a group may be only a fragment of its pathway. Arrows are two-way because the pipeline did not curate directions.

1. L-iduronate-2-sulfate 2-sulfohydrolase, EC 3.1.6.13
   H2O + MNXM9303 ⇌ sulfate + MNXM9320  (intracellular)
   Genes: IDS

2. MNXR60522_i, EC 3.2.1.76
   H2O + MNXM9320 ⇌ α-L-iduronate + MNXM7898  (intracellular)
   Genes: IDUA

3. N-acetyl-D-galactosamine-4-sulfate 4-sulfohydrolase, EC 3.1.6.12
   H2O + MNXM7898 ⇌ sulfate + MNXM9283  (intracellular)
   Genes: ARSB

4. MNXR17586_i, EC 3.2.1.35
   H2O + MNXM9283 ⇌ N-Acetylgalactosamine + MNXM9321  (intracellular)
   Genes: LOC100219184 or LOC100224131 or LOC100228780 or SPAM1

5. MNXR60523_i, EC 3.2.1.35
   H2O + MNXM7898 ⇌ MNXM9321 + N-Acetylgalactosamine 4-sulfate  (intracellular)
   Genes: LOC100219184 or LOC100224131 or LOC100228780 or SPAM1

6. MNXR17576_i, EC 3.10.1.1
   H2O + MNXM9281 ⇌ sulfate + MNXM9287  (intracellular)
   Genes: SGSH

7. acetyl_CoA_heparan_alpha_D_glucosaminide_N_acetyltransferase, EC 2.3.1.78
   CoA + MNXM9324 ⇌ acetyl-CoA(4-) + MNXM9287  (intracellular)
   Genes: HGSNAT

8. N-acetyl-D-glucosamine-6-sulfate 6-sulfohydrolase, EC 3.1.6.14
   H2O + MNXM7904 ⇌ sulfate + MNXM9280  (intracellular)
   Genes: GNS

9. R07809_c, EC 3.2.1.52
   H2O + MNXM9280 ⇌ N-acetyl-D-galactosamine + MNXM9325  (intracellular)
   Genes: HEXA or HEXB

10. R07810_c, EC 3.2.1.52
   H2O + MNXM7904 ⇌ N-acetyl-D-galactosamine + MNXM9325  (intracellular)
   Genes: HEXA or HEXB

11. L-iduronate-2-sulfate 2-sulfohydrolase, EC 3.1.6.13
   H2O + MNXM9267 ⇌ sulfate + MNXM9323  (intracellular)
   Genes: IDS

12. MNXR60521_i, EC 3.2.1.76
   H2O + MNXM9323 ⇌ α-L-iduronate + MNXM9281  (intracellular)
   Genes: IDUA

13. N-acetyl-D-galactosamine 6-sulfate 6-sulfohydrolase, EC 3.1.6.4
   H2O + MNXM9257 ⇌ sulfate + MNXM9338  (intracellular)
   Genes: GALNS

14. R07807_c, EC 3.2.1.23
   H2O + MNXM9338 ⇌ MNXM7904 + D-galactopyranose  (intracellular)
   Genes: GLB1

15. N-acetyl-D-glucosamine-6-sulfate 6-sulfohydrolase, EC 3.1.6.14
   H2O + MNXM9322 ⇌ MNXM13374 + sulfate  (intracellular)
   Genes: GNS

16. R07816_c, EC 3.2.1.50
   H2O + MNXM9324 ⇌ N-acetyl-D-glucosamine + MNXM9329  (intracellular)
   Genes: NAGLU

17. MNXR17580_i, EC 3.2.1.31
   H2O + MNXM9339 ⇌ D-glucopyranuronate + MNXM9322  (intracellular)
   Genes: GUSB

18. MNXR36465_i, EC 3.2.1.-, 3.2.1.166
   H2O + Heparan sulfate ⇌ MNXM9267 + Heparan sulfate  (intracellular)
   Genes: HPSE2 or HPSE